Lipopolysaccharide biosynthesis in Mixta gaviniae

Class: Bacterial outer membrane biogenesis. Proteins placed by automatic annotation (unreviewed entries).

Member: 3-deoxy-manno-octulosonate-8-phosphatase (EC 3.1.3.45). Genes: C2E15_02595 (A0A1X1EFC4)
  3-deoxy-alpha-D-manno-2-octulosonate-8-phosphate + H2O = 3-deoxy-alpha-D-manno-oct-2-ulosonate + phosphate [RHEA:11500]
Member: 3-deoxy-8-phosphooctulonate synthase (EC 2.5.1.55). Genes: kdsA (C2E15_09385, A0A2L0IF66)
  D-arabinose 5-phosphate + phosphoenolpyruvate + H2O = 3-deoxy-alpha-D-manno-2-octulosonate-8-phosphate + phosphate [RHEA:14053]
Member: Kdo2-lipid IVA acyltransferase (EC 2.3.1.241). Genes: lpxL (C2E15_08120, A0A1X1DZC6)
  an alpha-Kdo-(2->4)-alpha-Kdo-(2->6)-lipid IVA + a fatty acyl-[ACP] = an alpha-Kdo-(2->4)-alpha-Kdo-(2->6)-(acyl)-lipid IVA + holo-[ACP] [RHEA:69396]
Member: acyl-Kdo2-lipid IVA acyltransferase (EC 2.3.1.243). Genes: msbB (C2E15_12205, A0A2L0IGR3)
  an alpha-Kdo-(2->4)-alpha-Kdo-(2->6)-(acyl)-lipid IVA + a fatty acyl-[ACP] = an alpha-Kdo-(2->4)-alpha-Kdo-(2->6)-lipid A + holo-[ACP] [RHEA:69400]
Member: Kdo2-lipid IVA palmitoleoyltransferase (EC 2.3.1.242). Genes: lpxP (C2E15_02330, A0A2L0IC11)
  an alpha-Kdo-(2->4)-alpha-Kdo-(2->6)-lipid IVA + a fatty acyl-[ACP] = an acyl-alpha-Kdo-(2->4)-alpha-Kdo-(2->6)-lipid IVA + holo-[ACP] [RHEA:74287]
Member: Kdo2-lipid A phosphotransferase (EC 2.7.4.29). Genes: lpxT (C2E15_14005, A0A1X1DFM9)
  an alpha-Kdo-(2->4)-alpha-Kdo-(2->6)-lipid A + di-trans,octa-cis-undecaprenyl diphosphate = an alpha-D-Kdo-(2->4)-alpha-D-Kdo-(2->6)-lipid A 1-diphosphate + di-trans,octa-cis-undecaprenyl phosphate [RHEA:74291]
